A KEGG organism pathway
Organism: Chryseobacterium nakagawai (Prokaryotes > Bacteria > Bacteroidota > Chryseobacterium)
Projected from a reference pathway through KEGG orthologs, so not all of it need apply to this organism.

Reactions
  Formaldehyde => Formate. Formaldehyde + NAD+ + H2O <=> Formate + NADH + H+ (R00604, EC 1.2.1.46). Catalysed by glutathione-independent formaldehyde dehydrogenase: fdhA (EG343_18510).
  Chloroacetaldehyde => Chloroacetic acid. Chloroacetaldehyde + NAD+ + H2O <=> Chloroacetic acid + NADH + H+ (R05286, EC 1.2.1.3). Catalysed by aldehyde dehydrogenase (NAD+): EG343_02765.
  trans-3-Chloro-2-propene-1-ol => trans-3-Chloroallyl aldehyde. trans-3-Chloro-2-propene-1-ol + NAD+ <=> trans-3-Chloroallyl aldehyde + NADH + H+ (R05233, EC 1.1.1.1). Catalysed by alcohol dehydrogenase, propanol-preferring: adhP (EG343_07560).
  trans-3-Chloroallyl aldehyde => trans-3-Chloroacrylic acid. trans-3-Chloroallyl aldehyde + H2O <=> trans-3-Chloroacrylic acid + 2 H+ (R05237, EC 1.2.1.3). Catalysed by aldehyde dehydrogenase (NAD+): EG343_02765.
  cis-3-Chloro-2-propene-1-ol => cis-3-Chloroallyl aldehyde. cis-3-Chloro-2-propene-1-ol + NAD+ <=> cis-3-Chloroallyl aldehyde + NADH + H+ (R05234, EC 1.1.1.1). Catalysed by alcohol dehydrogenase, propanol-preferring: adhP.
  cis-3-Chloroallyl aldehyde => cis-3-Chloroacrylic acid. cis-3-Chloroallyl aldehyde + H2O <=> cis-3-Chloroacrylic acid + 2 H+ (R05238, EC 1.2.1.3). Catalysed by aldehyde dehydrogenase (NAD+): EG343_02765.

Name of this pathway: Chloroalkane and chloroalkene degradation - Chryseobacterium nakagawai
KEGG pathway cnk00625
Class: Metabolism > Xenobiotics biodegradation and metabolism
